Protein pupylation in Actinomadura craniellae

Class: Protein modification. Proteins placed by automatic annotation (unreviewed entries).

Other members. Genes: pafA (DPM19_16990, A0A365H4E8)
